L-histidine degradation into L-glutamate in Deinococcus detaillensis

Class: Amino-acid degradation. Proteins placed by automatic annotation (unreviewed entries).

Sub-pathway: N-formimidoyl-L-glutamate from L-histidine
Step 1 of 3: histidine ammonia-lyase (EC 4.3.1.3). Genes: hutH (FNU79_03810, A0A553V549)
  L-histidine = trans-urocanate + NH4(+) [RHEA:21232]
Step 2 of 3: urocanate hydratase (EC 4.2.1.49). Genes: hutU (FNU79_03825, A0A553V556)
  4-imidazolone-5-propanoate = trans-urocanate + H2O [RHEA:13101]
Step 3 of 3: imidazolonepropionase (EC 3.5.2.7). Genes: hutI (FNU79_03815, A0A553V5V7)
  4-imidazolone-5-propanoate + H2O = N-formimidoyl-L-glutamate [RHEA:23660]
